Molybdopterin biosynthesis in Archaeoglobus profundus DSM 5631

Class: Cofactor biosynthesis. Proteins placed by automatic annotation (unreviewed entries).

Member: molybdopterin molybdotransferase (EC 2.10.1.1). Genes: Arcpr_0296 (D2RGE1), Arcpr_0647 (D2RHD7)
  adenylyl-molybdopterin + molybdate = Mo-molybdopterin + AMP + H(+) [RHEA:35047]
Member: GTP 3',8-cyclase (EC 4.1.99.22). Genes: moaA (Arcpr_0544, D2RH35)
  GTP + AH2 + S-adenosyl-L-methionine = (8S)-3',8-cyclo-7,8-dihydroguanosine 5'-triphosphate + 5'-deoxyadenosine + L-methionine + A + H(+) [RHEA:49576]
Member: cyclic pyranopterin monophosphate synthase (EC 4.6.1.17). Genes: moaC (Arcpr_0294, D2RGD9)
  (8S)-3',8-cyclo-7,8-dihydroguanosine 5'-triphosphate = cyclic pyranopterin phosphate + diphosphate [RHEA:49580]
